A KEGG organism pathway
Organism: Ictalurus furcatus (blue catfish) (Eukaryotes > Animals > Fishes > Siluriformes)
Genes are placed on KEGG's reference pathway by orthology. The organism may not use every step.

Reaction sequence 1
1. Pyruvate + Thiamin diphosphate => 2-(alpha-Hydroxyethyl)thiamine diphosphate. Pyruvate + Thiamin diphosphate <=> 2-(alpha-Hydroxyethyl)thiamine diphosphate + CO2 (R00014, EC 1.2.4.1). Catalysed by pyruvate dehydrogenase E1 component subunit alpha: pdha1b (128599376); pyruvate dehydrogenase E1 component subunit beta: pdhb (128624782).
2. 2-(alpha-Hydroxyethyl)thiamine diphosphate + Enzyme N6-(lipoyl)lysine <=> [Dihydrolipoyllysine-residue acetyltransferase] S-acetyldihydrolipoyllysine + Thiamin diphosphate (R03270, EC 1.2.4.1). Catalysed by pyruvate dehydrogenase E1 component subunit alpha: pdha1b; pyruvate dehydrogenase E1 component subunit beta: pdhb.
3. [Dihydrolipoyllysine-residue acetyltransferase] S-acetyldihydrolipoyllysine => Acetyl-CoA + Enzyme N6-(dihydrolipoyl)lysine. Acetyl-CoA + Enzyme N6-(dihydrolipoyl)lysine <=> CoA + [Dihydrolipoyllysine-residue acetyltransferase] S-acetyldihydrolipoyllysine (R02569, EC 2.3.1.12). Catalysed by pyruvate dehydrogenase E2 component (dihydrolipoyllysine-residue acetyltransferase): dlat (128622567).
- Alternative to steps 1-3: Pyruvate => Acetyl-CoA. Pyruvate + CoA + NAD+ <=> Acetyl-CoA + CO2 + NADH + H+ (R00209, EC 1.2.1.104). Catalysed by pyruvate dehydrogenase E1 component subunit alpha: pdha1b; pyruvate dehydrogenase E1 component subunit beta: pdhb; dihydrolipoyl dehydrogenase: dldh (128618515); pyruvate dehydrogenase E2 component (dihydrolipoyllysine-residue acetyltransferase): dlat.
4. Enzyme N6-(dihydrolipoyl)lysine <=> Enzyme N6-(lipoyl)lysine. Enzyme N6-(dihydrolipoyl)lysine + NAD+ <=> Enzyme N6-(lipoyl)lysine + NADH + H+ (R07618, EC 1.8.1.4). Catalysed by dihydrolipoyl dehydrogenase: dldh.

Reaction sequence 2
1. Glycine + Lipoylprotein <=> [Protein]-S8-aminomethyldihydrolipoyllysine + CO2 (R03425, EC 1.4.4.2). Catalysed by glycine cleavage system P protein (glycine dehydrogenase): gldc (128598935).
2. [Protein]-S8-aminomethyldihydrolipoyllysine + Tetrahydrofolate <=> Dihydrolipoylprotein + 5,10-Methylenetetrahydrofolate + Ammonia (R04125, EC 2.1.2.10). Catalysed by glycine cleavage system T protein (aminomethyltransferase): amt (128608066).
3. Dihydrolipoylprotein <=> Lipoylprotein. Dihydrolipoylprotein + NAD+ <=> Lipoylprotein + NADH + H+ (R03815, EC 1.8.1.4). Catalysed by dihydrolipoyl dehydrogenase: dldh.
4. From the substrate of step 2: Glycine + Tetrahydrofolate => Ammonia + 5,10-Methylenetetrahydrofolate. Glycine + Tetrahydrofolate + NAD+ <=> 5,10-Methylenetetrahydrofolate + Ammonia + CO2 + NADH + H+ (R01221, EC 1.4.1.27). Catalysed by glycine cleavage system P protein (glycine dehydrogenase): gldc; dihydrolipoyl dehydrogenase: dldh; glycine cleavage system T protein (aminomethyltransferase): amt; glycine cleavage system H protein: gcsha (128606438), gcshb (128614047).

Reaction sequence 3
1. Octanoyl-[acp] => [Glycine cleavage system H]-N6-octanoyl-L-lysine. Octanoyl-[acp] + Glycine cleavage system H <=> [Glycine cleavage system H]-N6-octanoyl-L-lysine + Acyl-carrier protein (R12428, EC 2.3.1.181). Catalysed by lipoyl(octanoyl) transferase 2: lipt2 (128621391).
2. [Glycine cleavage system H]-N6-octanoyl-L-lysine => Dihydrolipoylprotein. [Glycine cleavage system H]-N6-octanoyl-L-lysine + [Fe-S] cluster scaffold protein carrying a [4Fe-4S]2+ cluster + 2 S-Adenosyl-L-methionine + 2 Reduced [2Fe-2S] ferredoxin + 8 H+ <=> Dihydrolipoylprotein + [Fe-S] cluster scaffold protein + 2 Hydrogen sulfide + 4 Fe2+ + 2 L-Methionine + 2 5'-Deoxyadenosine + 2 Oxidized [2Fe-2S] ferredoxin (R12424, EC 2.8.1.8). Catalysed by lipoyl synthase: lias (128604151).
3. Dihydrolipoylprotein => Enzyme N6-(dihydrolipoyl)lysine. Dihydrolipoylprotein + Lipoyl-carrier protein E2 <=> Glycine cleavage system H + Enzyme N6-(dihydrolipoyl)lysine (R12432, EC 2.3.1.204). Catalysed by lipoyltransferase 1: lipt1 (128602295).

Reaction sequence 4
1. Octanoyl-[acp] => [Lipoyl-carrier protein E2]-N6-octanoyl-L-lysine. Octanoyl-[acp] + Lipoyl-carrier protein E2 <=> [Lipoyl-carrier protein E2]-N6-octanoyl-L-lysine + Acyl-carrier protein (R12427, EC 2.3.1.181). Catalysed by lipoyltransferase 1: lipt1.
2. [Lipoyl-carrier protein E2]-N6-octanoyl-L-lysine => Enzyme N6-(dihydrolipoyl)lysine. [Lipoyl-carrier protein E2]-N6-octanoyl-L-lysine + [Fe-S] cluster scaffold protein carrying a [4Fe-4S]2+ cluster + 2 S-Adenosyl-L-methionine + 2 Reduced [2Fe-2S] ferredoxin + 8 H+ <=> Enzyme N6-(dihydrolipoyl)lysine + [Fe-S] cluster scaffold protein + 2 Hydrogen sulfide + 4 Fe2+ + 2 L-Methionine + 2 5'-Deoxyadenosine + 2 Oxidized [2Fe-2S] ferredoxin (R12423, EC 2.8.1.8). Catalysed by lipoyl synthase: lias.
3. From the substrate of step 1: Octanoyl-[acp] => [Glycine cleavage system H]-N6-octanoyl-L-lysine. Reaction R12428 (lipt2), as in step 1 of reaction sequence 3.
4. [Glycine cleavage system H]-N6-octanoyl-L-lysine => Dihydrolipoylprotein. Reaction R12424 (lias), as in step 2 of reaction sequence 3.

Further reactions
- Links Enzyme N6-(dihydrolipoyl)lysine + 2-Methylpropanoyl-CoA and [Dihydrolipoyllysine-residue (2-methylpropanoyl)transferase] S-(2-methylpropanoyl)dihydrolipoyllysine. 2-Methylpropanoyl-CoA + Enzyme N6-(dihydrolipoyl)lysine <=> CoA + [Dihydrolipoyllysine-residue (2-methylpropanoyl)transferase] S-(2-methylpropanoyl)dihydrolipoyllysine (R02662, EC 2.3.1.168). Catalysed by 2-oxoisovalerate dehydrogenase E2 component (dihydrolipoyl transacylase): 128609685, dbt (128613335).
- Links Enzyme N6-(dihydrolipoyl)lysine + (S)-2-Methylbutanoyl-CoA and [Dihydrolipoyllysine-residue (2-methylpropanoyl)transferase] S-(2-methylbutanoyl)dihydrolipoyllysine. (S)-2-Methylbutanoyl-CoA + Enzyme N6-(dihydrolipoyl)lysine <=> CoA + [Dihydrolipoyllysine-residue (2-methylpropanoyl)transferase] S-(2-methylbutanoyl)dihydrolipoyllysine (R03174, EC 2.3.1.168). Catalysed by 2-oxoisovalerate dehydrogenase E2 component (dihydrolipoyl transacylase): 128609685, dbt.
- Links Enzyme N6-(dihydrolipoyl)lysine + 3-Methylbutanoyl-CoA and [Dihydrolipoyllysine-residue (2-methylpropanoyl)transferase] S-(3-methylbutanoyl)dihydrolipoyllysine. 3-Methylbutanoyl-CoA + Enzyme N6-(dihydrolipoyl)lysine <=> CoA + [Dihydrolipoyllysine-residue (2-methylpropanoyl)transferase] S-(3-methylbutanoyl)dihydrolipoyllysine (R04097, EC 2.3.1.168). Catalysed by 2-oxoisovalerate dehydrogenase E2 component (dihydrolipoyl transacylase): 128609685, dbt.
- 2-Oxoglutarate + Thiamin diphosphate => 3-Carboxy-1-hydroxypropyl-ThPP. 2-Oxoglutarate + Thiamin diphosphate <=> 3-Carboxy-1-hydroxypropyl-ThPP + CO2 (R00621, EC 1.2.4.2). Catalysed by 2-oxoglutarate dehydrogenase E1 component: ogdhl (128605666), ogdha (128607402), ogdhb (128620444).
- 3-Carboxy-1-hydroxypropyl-ThPP + Enzyme N6-(lipoyl)lysine <=> [Dihydrolipoyllysine-residue succinyltransferase] S-succinyldihydrolipoyllysine + Thiamin diphosphate (R03316, EC 1.2.4.2). Catalysed by 2-oxoglutarate dehydrogenase E1 component: ogdhl, ogdha, ogdhb.
- Links Thiamin diphosphate + 3-Methyl-2-oxobutanoic acid and 2-Methyl-1-hydroxypropyl-ThPP. 3-Methyl-2-oxobutanoic acid + Thiamin diphosphate <=> 2-Methyl-1-hydroxypropyl-ThPP + CO2 (R07599, EC 1.2.4.4). Catalysed by 2-oxoisovalerate dehydrogenase E1 component subunit alpha: bckdha (128606498); 2-oxoisovalerate dehydrogenase E1 component subunit beta: bckdhb (128613115).
- Links 2-Methyl-1-hydroxypropyl-ThPP + Enzyme N6-(lipoyl)lysine and Thiamin diphosphate + [Dihydrolipoyllysine-residue (2-methylpropanoyl)transferase] S-(2-methylpropanoyl)dihydrolipoyllysine. 2-Methyl-1-hydroxypropyl-ThPP + Enzyme N6-(lipoyl)lysine <=> [Dihydrolipoyllysine-residue (2-methylpropanoyl)transferase] S-(2-methylpropanoyl)dihydrolipoyllysine + Thiamin diphosphate (R07600, EC 1.2.4.4). Catalysed by 2-oxoisovalerate dehydrogenase E1 component subunit alpha: bckdha; 2-oxoisovalerate dehydrogenase E1 component subunit beta: bckdhb.
- Links Thiamin diphosphate + 4-Methyl-2-oxopentanoate and 3-Methyl-1-hydroxybutyl-ThPP. 4-Methyl-2-oxopentanoate + Thiamin diphosphate <=> 3-Methyl-1-hydroxybutyl-ThPP + CO2 (R07601, EC 1.2.4.4). Catalysed by 2-oxoisovalerate dehydrogenase E1 component subunit alpha: bckdha; 2-oxoisovalerate dehydrogenase E1 component subunit beta: bckdhb.
- Links 3-Methyl-1-hydroxybutyl-ThPP + Enzyme N6-(lipoyl)lysine and Thiamin diphosphate + [Dihydrolipoyllysine-residue (2-methylpropanoyl)transferase] S-(3-methylbutanoyl)dihydrolipoyllysine. 3-Methyl-1-hydroxybutyl-ThPP + Enzyme N6-(lipoyl)lysine <=> [Dihydrolipoyllysine-residue (2-methylpropanoyl)transferase] S-(3-methylbutanoyl)dihydrolipoyllysine + Thiamin diphosphate (R07602, EC 1.2.4.4). Catalysed by 2-oxoisovalerate dehydrogenase E1 component subunit alpha: bckdha; 2-oxoisovalerate dehydrogenase E1 component subunit beta: bckdhb.
- Links Thiamin diphosphate + (S)-3-Methyl-2-oxopentanoic acid and 2-Methyl-1-hydroxybutyl-ThPP. (S)-3-Methyl-2-oxopentanoic acid + Thiamin diphosphate <=> 2-Methyl-1-hydroxybutyl-ThPP + CO2 (R07603, EC 1.2.4.4). Catalysed by 2-oxoisovalerate dehydrogenase E1 component subunit alpha: bckdha; 2-oxoisovalerate dehydrogenase E1 component subunit beta: bckdhb.
- Links 2-Methyl-1-hydroxybutyl-ThPP + Enzyme N6-(lipoyl)lysine and Thiamin diphosphate + [Dihydrolipoyllysine-residue (2-methylpropanoyl)transferase] S-(2-methylbutanoyl)dihydrolipoyllysine. 2-Methyl-1-hydroxybutyl-ThPP + Enzyme N6-(lipoyl)lysine <=> [Dihydrolipoyllysine-residue (2-methylpropanoyl)transferase] S-(2-methylbutanoyl)dihydrolipoyllysine + Thiamin diphosphate (R07604, EC 1.2.4.4). Catalysed by 2-oxoisovalerate dehydrogenase E1 component subunit alpha: bckdha; 2-oxoisovalerate dehydrogenase E1 component subunit beta: bckdhb.
- Thiamin diphosphate + 2-Oxoadipate => 4-Carboxy-1-hydroxybutyryl-ThPP. 2-Oxoadipate + Thiamin diphosphate <=> 4-Carboxy-1-hydroxybutyryl-ThPP + CO2 (R13166, EC 1.2.4.-). Catalysed by 2-oxoadipate dehydrogenase E1 component: dhtkd1 (128617891).
- 4-Carboxy-1-hydroxybutyryl-ThPP + Enzyme N6-(lipoyl)lysine <=> [Dihydrolipoyllysine-residue succinyltransferase] S-glutaryldihydrolipoyllysine + Thiamin diphosphate (R13167, EC 1.2.4.-). Catalysed by 2-oxoadipate dehydrogenase E1 component: dhtkd1.
- [Dihydrolipoyllysine-residue succinyltransferase] S-glutaryldihydrolipoyllysine => Enzyme N6-(dihydrolipoyl)lysine + Glutaryl-CoA. Glutaryl-CoA + Enzyme N6-(dihydrolipoyl)lysine <=> CoA + [Dihydrolipoyllysine-residue succinyltransferase] S-glutaryldihydrolipoyllysine (R02571, EC 2.3.1.61). Catalysed by 2-oxoglutarate dehydrogenase E2 component (dihydrolipoamide succinyltransferase): dlst (128612625).
- [Dihydrolipoyllysine-residue succinyltransferase] S-succinyldihydrolipoyllysine => Succinyl-CoA + Enzyme N6-(dihydrolipoyl)lysine. Succinyl-CoA + Enzyme N6-(dihydrolipoyl)lysine <=> CoA + [Dihydrolipoyllysine-residue succinyltransferase] S-succinyldihydrolipoyllysine (R02570, EC 2.3.1.61). Catalysed by 2-oxoglutarate dehydrogenase E2 component (dihydrolipoamide succinyltransferase): dlst.
- Lipoyl-AMP => Enzyme N6-(lipoyl)lysine. Lipoyl-AMP + Lipoyl-carrier protein E2 <=> Enzyme N6-(lipoyl)lysine + AMP (R12450). Catalysed by lipoyltransferase 1: lipt1.

Name of this pathway: Lipoic acid metabolism - Ictalurus furcatus (blue catfish)
KEGG pathway ifu00785
Class: Metabolism > Metabolism of cofactors and vitamins

Modules complete in this genome
- Glycine cleavage system (M00621)
- Pyruvate oxidation, pyruvate => acetyl-CoA (M00307)
- Lipoic acid biosynthesis, eukaryotes, octanoyl-ACP => dihydrolipoyl-H (M00882)
- Lipoic acid biosynthesis, animals and bacteria, octanoyl-ACP => dihydrolipoyl-H => dihydrolipoyl-E2 (M00883)
